beta-Lactam resistance - Shewanella vesiculosa
KEGG pathway svm01501
Organism: Shewanella vesiculosa (Prokaryotes > Bacteria > other Gammaproteobacteria > Shewanella)
Projected from a reference pathway through KEGG orthologs, so not all of it need apply to this organism.
Only part of this genome's gene assignments is listed here.
Class: Human Diseases > Drug resistance: antimicrobial

## Interactions and regulation (reference wiring, genes placed by orthology)
* nagZ indirectly inhibits KDH10_003561 [blaI].
* blaDIM inhibits beta-Lactam antibiotics.
* beta-Lactam antibiotics inhibits mrdA, KDH10_003339 [ftsI] and the complex of KDH10_000576 [acrB] + KDH10_001945 [acrA] + tolC.

## Genes
* nagZ (KDH10_000559): beta-N-acetylhexosaminidase [K01207; EC 3.2.1.52]
* KDH10_003561: BlaI/MecI/CopY family transcriptional regulator [K02171]
* KDH10_001945: efflux RND transporter periplasmic adaptor subunit [K03585]
* KDH10_003339: peptidoglycan glycosyltransferase FtsI [K03587; EC 3.4.16.4]
* mrdA (KDH10_003907): penicillin-binding protein 2 [K05515; EC 3.4.16.4]
* tolC (KDH10_003732): outer membrane channel protein TolC [K12340]
* blaDIM (KDH10_002130): metallo-beta-lactamase class B [K17837; EC 3.5.2.6]
* KDH10_000576: efflux RND transporter permease subunit [K18138]
